Organism: Leishmania martiniquensis. Proteins placed by automatic annotation (unreviewed entries).

Other members. Genes: LSCM1_08209 (A0A836I144)

Pathway: protein neddylation (protein modification) in Leishmania martiniquensis.
